# D3Z9A7
Organism: Rattus norvegicus (translated from human by orthology)
Identifier: D3Z9A7

Regulation collected from pathway and interaction resources:
1. Phosphorylation at Ser475 by Cdk1 [PhosphoSite]
2. Phosphorylation at Ser762 by Cdk1 [PhosphoSite]